Organism: Oropetium thomaeum
Source: PlantRegMap
Method: promoter motif matches that lie in conserved elements or pass the FunTFBS conservation filter

Targets with a functional binding site (FunTFBS) (43):
Oropetium_20150105_01700 Oropetium_20150105_01898 Oropetium_20150105_01970 Oropetium_20150105_03234 Oropetium_20150105_03281 Oropetium_20150105_03566 Oropetium_20150105_04150 Oropetium_20150105_04515 Oropetium_20150105_04770 Oropetium_20150105_04808 Oropetium_20150105_06734 Oropetium_20150105_08327 Oropetium_20150105_08328 Oropetium_20150105_08345 Oropetium_20150105_09559 Oropetium_20150105_09878 Oropetium_20150105_11227 Oropetium_20150105_12052 Oropetium_20150105_12564 Oropetium_20150105_14470 Oropetium_20150105_14769 Oropetium_20150105_15396 Oropetium_20150105_15905 Oropetium_20150105_18002 Oropetium_20150105_18915
Oropetium_20150105_19356 Oropetium_20150105_19495 Oropetium_20150105_20158 Oropetium_20150105_20688 Oropetium_20150105_21793 Oropetium_20150105_21901 Oropetium_20150105_22365 Oropetium_20150105_22878 Oropetium_20150105_23030 Oropetium_20150105_24258 Oropetium_20150105_24259 Oropetium_20150105_25588 Oropetium_20150105_25816 Oropetium_20150105_26012 Oropetium_20150105_26056 Oropetium_20150105_26524 Oropetium_20150105_26879 Oropetium_20150105_27226

Targets with a motif in a conserved element (49):
Oropetium_20150105_26476, Oropetium_20150105_18995, Oropetium_20150105_16578, Oropetium_20150105_02046, Oropetium_20150105_21571, Oropetium_20150105_22666, Oropetium_20150105_09055, Oropetium_20150105_13958, Oropetium_20150105_15006, Oropetium_20150105_09534, Oropetium_20150105_26186, Oropetium_20150105_05352, Oropetium_20150105_05232, Oropetium_20150105_10590, Oropetium_20150105_07958, Oropetium_20150105_12547, Oropetium_20150105_23127, Oropetium_20150105_05162, Oropetium_20150105_00522, Oropetium_20150105_20674, Oropetium_20150105_12340, Oropetium_20150105_00647, Oropetium_20150105_17450, Oropetium_20150105_26405, Oropetium_20150105_07566,
Oropetium_20150105_00447, Oropetium_20150105_23916, Oropetium_20150105_21336, Oropetium_20150105_01871, Oropetium_20150105_07015, Oropetium_20150105_12638, Oropetium_20150105_23388, Oropetium_20150105_12128, Oropetium_20150105_14312, Oropetium_20150105_09007, Oropetium_20150105_26473, Oropetium_20150105_07313, Oropetium_20150105_23915, Oropetium_20150105_03028, Oropetium_20150105_15716, Oropetium_20150105_24249, Oropetium_20150105_06590, Oropetium_20150105_07809, Oropetium_20150105_16577, Oropetium_20150105_03633, Oropetium_20150105_27817, Oropetium_20150105_07959, Oropetium_20150105_06004, Oropetium_20150105_11727

Regulon: Oropetium_20150105_14593 targets
